A KEGG organism pathway
Organism: Streptomyces phaeolivaceus (Prokaryotes > Bacteria > Actinomycetota > Streptomyces)
The steps and any description are KEGG's general ones. This genome's genes are matched to them by orthology.

## Reaction sequence 1
Step 1: D-Fructose 6-phosphate <=> D-Mannose 6-phosphate. D-Mannose 6-phosphate <=> D-Fructose 6-phosphate (R00772, EC 5.3.1.8). Catalysed by mannose-6-phosphate isomerase: manA (F9278_18510).
Step 2: D-Mannose 6-phosphate <=> D-Mannose 1-phosphate (R01818, EC 5.4.2.8). Catalysed by phosphomannomutase: F9278_18525, F9278_31770; mannose-1-phosphate guanylyltransferase / phosphomannomutase: F9278_06370.
Step 3: D-Mannose 1-phosphate => GDP-mannose. GTP + D-Mannose 1-phosphate <=> Diphosphate + GDP-mannose (R00885, EC 2.7.7.13). Catalysed by mannose-1-phosphate guanylyltransferase: F9278_18590; mannose-1-phosphate guanylyltransferase / phosphomannomutase: F9278_06370.

## Further reactions
* D-Fructose => D-Fructose 6-phosphate. ATP + D-Fructose <=> ADP + D-Fructose 6-phosphate (R00760, EC 2.7.1.4). Catalysed by fructokinase: F9278_09900, F9278_13190, F9278_45860.
* D-Fructose 6-phosphate => D-Fructose 1,6-bisphosphate. ATP + D-Fructose 6-phosphate <=> ADP + D-Fructose 1,6-bisphosphate (R00756, EC 2.7.1.11). Catalysed by ATP-dependent phosphofructokinase / diphosphate-dependent phosphofructokinase: F9278_05625, F9278_10930, F9278_34155.
* D-Fructose 1,6-bisphosphate => D-Fructose 6-phosphate. D-Fructose 1,6-bisphosphate + H2O <=> D-Fructose 6-phosphate + Orthophosphate (R00762, EC 3.1.3.11). Catalysed by fructose-1,6-bisphosphatase II: glpX (F9278_32475).
* D-Fructose 6-phosphate <=> D-Fructose 1,6-bisphosphate. Diphosphate + D-Fructose 6-phosphate <=> Orthophosphate + D-Fructose 1,6-bisphosphate (R00764, EC 2.7.1.90). Catalysed by ATP-dependent phosphofructokinase / diphosphate-dependent phosphofructokinase: F9278_05625, F9278_10930, F9278_34155.
* D-Fructose 1,6-bisphosphate <=> D-Glyceraldehyde 3-phosphate. D-Fructose 1,6-bisphosphate <=> Glycerone phosphate + D-Glyceraldehyde 3-phosphate (R01068, EC 4.1.2.13). Catalysed by fructose-bisphosphate aldolase, class II: F9278_03435, fbaA (F9278_26550).
* D-Glyceraldehyde 3-phosphate <=> Glycerone phosphate (R01015, EC 5.3.1.1). Catalysed by triosephosphate isomerase (TIM): F9278_09825.
* D-Fructose 1-phosphate <=> Glycerone phosphate + D-Glyceraldehyde (R02568, EC 4.1.2.13). Catalysed by fructose-bisphosphate aldolase, class II: F9278_03435, fbaA.
* D-Fructose 1-phosphate => D-Fructose 1,6-bisphosphate. ATP + D-Fructose 1-phosphate <=> ADP + D-Fructose 1,6-bisphosphate (R13203, EC 2.7.1.56). Catalysed by 1-phosphofructokinase: pfkB (F9278_19650).
* D-Fructose => D-Fructose 1-phosphate. Protein N(pi)-phospho-L-histidine + D-Fructose <=> Protein histidine + D-Fructose 1-phosphate (R03232, EC 2.7.1.202). Catalysed by fructose PTS system EIIBC or EIIC component: F9278_19645.
* 1,4-beta-D-Mannan => D-Mannose. 1,4-beta-D-Mannan + (n-1) H2O <=> n D-Mannose (R01332, EC 3.2.1.78). Catalysed by mannan endo-1,4-beta-mannosidase: F9278_05380.
* Fructan => D-Fructose. Fructan(n+1) + H2O <=> D-Fructose + Fructan(n) (R00879, EC 3.2.1.80). Catalysed by fructan beta-fructosidase: F9278_45855.
* L-Rhamnose <=> L-Rhamnulose (R02437, EC 5.3.1.14). Catalysed by L-rhamnose isomerase / sugar isomerase: rhaI (F9278_43025).
* L-Rhamnulose => L-Rhamnulose 1-phosphate. ATP + L-Rhamnulose <=> ADP + L-Rhamnulose 1-phosphate (R03014, EC 2.7.1.5). Catalysed by rhamnulokinase: F9278_43015.
* alpha-D-Glucose <=> D-Fructose (R00878, EC 5.3.1.5). Catalysed by xylose isomerase: xylA (F9278_04795).
* D-Sorbitol => alpha-D-Glucose. D-Sorbitol + Oxygen <=> alpha-D-Glucose + Hydrogen peroxide (R11620, EC 1.1.3.41). Catalysed by alditol oxidase: F9278_38515.
* L-Fuculose 1-phosphate => (S)-Lactaldehyde + Glycerone phosphate. L-Fuculose 1-phosphate <=> Glycerone phosphate + (S)-Lactaldehyde (R02262, EC 4.1.2.17). Catalysed by L-fuculose-phosphate aldolase: F9278_09205.
* D-Allose 6-phosphate <=> D-Allulose 6-phosphate (R09030, EC 5.3.1.6). Catalysed by ribose 5-phosphate isomerase B: F9278_02020, F9278_14325.
* L-Fucose => L-Fucono-1,5-lactone. L-Fucose + NAD+ <=> L-Fucono-1,5-lactone + NADH + H+ (R08926, EC 1.1.1.122). Catalysed by D-threo-aldose 1-dehydrogenase: F9278_02510.
* L-Fucono-1,5-lactone => L-Fuconate. L-Fucono-1,5-lactone + H2O <=> L-Fuconate (R10689, EC 3.1.1.120). Catalysed by L-fucono-1,5-lactonase: F9278_02500.
* L-Fuconate => 2-Dehydro-3-deoxy-L-fuconate. L-Fuconate <=> 2-Dehydro-3-deoxy-L-fuconate + H2O (R03688, EC 4.2.1.68). Catalysed by L-fuconate dehydratase: F9278_02520.
* D-Mannitol 1-phosphate <=> Mannitol. D-Mannitol 1-phosphate + H2O <=> Mannitol + Orthophosphate (R02167, EC 3.1.3.22). Catalysed by mannitol-1-/sugar-/sorbitol-6-phosphatase: F9278_12375.

The pathway described above: Fructose and mannose metabolism - Streptomyces phaeolivaceus
KEGG pathway sphv00051
Class: Metabolism > Carbohydrate metabolism

## Modules complete in this genome
* GDP-Man biosynthesis, Fru-6P => GDP-Man (M01000)
